Alanine, aspartate and glutamate metabolism - Halobellus limi
KEGG pathway hlm00250
Organism: Halobellus limi (Prokaryotes > Archaea > Methanobacteriota > Halobellus)
Derived from the reference map by orthology, which does not show that the pathway is active here.
Class: Metabolism > Amino acid metabolism

Reactions
* 4-Aminobutanoate <=> Succinate semialdehyde. 4-Aminobutanoate + 2-Oxoglutarate <=> Succinate semialdehyde + L-Glutamate (R01648, EC 2.6.1.19). Catalysed by 4-aminobutyrate aminotransferase / (S)-3-amino-2-methylpropionate transaminase / 5-aminovalerate transaminase: DV707_08720.
* L-Glutamate => L-Glutamine. ATP + L-Glutamate + Ammonia <=> ADP + Orthophosphate + L-Glutamine (R00253, EC 6.3.1.2). Catalysed by glutamine synthetase: glnA (DV707_01800).
* L-Glutamine => Ammonia + L-Glutamate. L-Glutamine + H2O <=> L-Glutamate + Ammonia (R00256, EC 3.5.1.2, 6.3.5.5). Catalysed by carbamoyl-phosphate synthase large subunit: DV707_03730; carbamoyl-phosphate synthase small subunit: DV707_04140; phosphoribosylformylglycinamidine synthase subunit PurQ / glutaminase: purQ (DV707_03485).
* L-Glutamine => Carbamoyl phosphate. 2 ATP + L-Glutamine + HCO3- + H2O <=> 2 ADP + Orthophosphate + L-Glutamate + Carbamoyl phosphate (R00575, EC 6.3.5.5). Catalysed by carbamoyl-phosphate synthase large subunit: DV707_03730; carbamoyl-phosphate synthase small subunit: DV707_04140.
* L-Glutamine => D-Glucosamine 6-phosphate. L-Glutamine + D-Fructose 6-phosphate <=> L-Glutamate + D-Glucosamine 6-phosphate (R00768, EC 2.6.1.16). Catalysed by glutamine---fructose-6-phosphate transaminase (isomerizing): glmS (DV707_04240).
* L-Glutamine => 5-Phosphoribosylamine. 5-Phosphoribosylamine + Diphosphate + L-Glutamate <=> L-Glutamine + 5-Phospho-alpha-D-ribose 1-diphosphate + H2O (R01072, EC 2.4.2.14). Catalysed by amidophosphoribosyltransferase: purF (DV707_05080).
* (S)-1-Pyrroline-5-carboxylate <=> L-Glutamate. (S)-1-Pyrroline-5-carboxylate + NAD+ + 2 H2O <=> L-Glutamate + NADH + H+ (R00707, EC 1.2.1.88). Catalysed by 1-pyrroline-5-carboxylate dehydrogenase: DV707_07440.
* (S)-1-Pyrroline-5-carboxylate <=> L-Glutamate. (S)-1-Pyrroline-5-carboxylate + NADP+ + 2 H2O <=> L-Glutamate + NADPH + H+ (R00708, EC 1.2.1.88). Catalysed by 1-pyrroline-5-carboxylate dehydrogenase: DV707_07440.
* Pyruvate => L-Alanine. L-Alanine + NAD+ + H2O <=> Pyruvate + Ammonia + NADH + H+ (R00396, EC 1.4.1.1). Catalysed by alanine dehydrogenase: DV707_12875.
* L-Alanine => Pyruvate. L-Alanine + Glyoxylate <=> Pyruvate + Glycine (R00369, EC 2.6.1.44). Catalysed by alanine-glyoxylate transaminase / serine-glyoxylate transaminase / serine-pyruvate transaminase: DV707_13990.
* L-Aspartate <=> Oxaloacetate. L-Aspartate + 2-Oxoglutarate <=> Oxaloacetate + L-Glutamate (R00355, EC 2.6.1.1). Catalysed by aspartate aminotransferase: DV707_06835, DV707_08670.
* L-Aspartate <=> L-Asparagine. ATP + L-Aspartate + L-Glutamine + H2O <=> AMP + Diphosphate + L-Asparagine + L-Glutamate (R00578, EC 6.3.5.4). Catalysed by asparagine synthase (glutamine-hydrolysing): DV707_12350, DV707_16100.
* L-Aspartate => N6-(1,2-Dicarboxyethyl)-AMP. GTP + IMP + L-Aspartate <=> GDP + Orthophosphate + N6-(1,2-Dicarboxyethyl)-AMP (R01135, EC 6.3.4.4). Catalysed by adenylosuccinate synthase: DV707_10200.
* N6-(1,2-Dicarboxyethyl)-AMP => Fumarate. N6-(1,2-Dicarboxyethyl)-AMP <=> Fumarate + AMP (R01083, EC 4.3.2.2). Catalysed by adenylosuccinate lyase: DV707_10570.
* L-Aspartate => N-Carbamoyl-L-aspartate. Carbamoyl phosphate + L-Aspartate <=> Orthophosphate + N-Carbamoyl-L-aspartate (R01397, EC 2.1.3.2). Catalysed by aspartate carbamoyltransferase catalytic subunit: pyrB (DV707_09510); aspartate carbamoyltransferase regulatory subunit: DV707_09515.
* L-Aspartate => N-(L-Arginino)succinate. ATP + L-Citrulline + L-Aspartate <=> AMP + Diphosphate + N-(L-Arginino)succinate (R01954, EC 6.3.4.5). Catalysed by argininosuccinate synthase: DV707_00725.
* N-(L-Arginino)succinate => Fumarate. N-(L-Arginino)succinate <=> Fumarate + L-Arginine (R01086, EC 4.3.2.1). Catalysed by argininosuccinate lyase: argH (DV707_00730).
